A KEGG organism pathway
Organism: Trachypithecus francoisi (Francois's langur) (Eukaryotes > Animals > Mammals > Primates)
Derived from the reference map by orthology, which does not show that the pathway is active here.

[Reaction sequence 1 (genes listed for only part of it)]
Step 1: D-Glucose 1-phosphate => UDP-glucose. UTP + D-Glucose 1-phosphate <=> Diphosphate + UDP-glucose (R00289, EC 2.7.7.9). Catalysed by UTP--glucose-1-phosphate uridylyltransferase: UGP2 (117063071).
Step 2: UDP-glucose => UDP-glucuronate. UDP-glucose + H2O + 2 NAD+ <=> UDP-glucuronate + 2 NADH + 2 H+ (R00286, EC 1.1.1.22). Catalysed by UDPglucose 6-dehydrogenase: UGDH (117085291).
Step 3: UDP-glucuronate <=> beta-D-Glucuronoside. UDP-glucuronate + ROH <=> UDP + beta-D-Glucuronoside (R01383, EC 2.4.1.17). Catalysed by glucuronosyltransferase: 117085533, 117085536, UGT2A3 (117085537), 117085538, 117085539, 117085540, 117094361, 117094362, 117095198, 117095199.
Step 4: beta-D-Glucuronoside => D-Glucuronate. H2O + beta-D-Glucuronoside <=> D-Glucuronate + Alcohol (R01478, EC 3.2.1.31). Catalysed by beta-glucuronidase: GUSB (117072917), 117072918; klotho: KL (117097562).
Step 5: D-Glucuronate <=> L-Gulonate. L-Gulonate + NADP+ <=> D-Glucuronate + NADPH + H+ (R01481, EC 1.1.1.2). Catalysed by alcohol dehydrogenase (NADP+): AKR1A1 (117092674).
Step 6: L-Gulonate <=> L-Gulono-1,4-lactone. L-Gulono-1,4-lactone + H2O <=> L-Gulonate (R02933, EC 3.1.1.17). Catalysed by gluconolactonase: RGN (117078053).
Step 7: L-Gulono-1,4-lactone => Ascorbate. Reaction R03184 then R00647 or R10053. No gene is listed for this step.

[Further reactions]
- myo-Inositol => D-Glucuronate. myo-Inositol + Oxygen <=> D-Glucuronate + H2O (R01184, EC 1.13.99.1). Catalysed by inositol oxygenase: MIOX (117096258).
- L-Galactose => L-Galactono-1,4-lactone. L-Galactose + NAD+ <=> L-Galactono-1,4-lactone + NADH + H+ (R07675, EC 1.1.1.122). Catalysed by D-threo-aldose 1-dehydrogenase: HSD17B14 (117091528).
- UDP-glucuronate => D-Glucuronate. UDP-glucuronate + H2O <=> UDP + D-Glucuronate (R08615, EC 2.4.1.17). Catalysed by glucuronosyltransferase: 117085533, 117085536, UGT2A3, 117085538, 117085539, 117085540, 117094361, 117094362, 117095198, 117095199.
- D-Glucuronolactone <=> D-Glucarate. D-Glucuronolactone + NAD+ + 2 H2O <=> D-Glucarate + NADH + H+ (R02957, EC 1.2.1.3). Catalysed by aldehyde dehydrogenase (NAD+): ALDH3A2 (117070760), ALDH2 (117089390), ALDH16A1 (117091571), ALDH1B1 (117098960); aldehyde dehydrogenase family 9 member A1: ALDH9A1 (117074300); aldehyde dehydrogenase family 7 member A1: ALDH7A1 (117065947), 117083919.
- 2,5-Dioxopentanoate <=> 2-Oxoglutarate. 2,5-Dioxopentanoate + NADP+ + H2O <=> 2-Oxoglutarate + NADPH + H+ (R00264, EC 1.2.1.3). Catalysed by aldehyde dehydrogenase (NAD+): ALDH3A2, ALDH2, ALDH16A1, ALDH1B1.

The pathway described above: Ascorbate and aldarate metabolism - Trachypithecus francoisi (Francois's langur)
KEGG pathway tfn00053
Class: Metabolism > Carbohydrate metabolism
